Hydrogen sulfide biosynthesis in Kangiella sediminilitoris

Class: Sulfur metabolism. Proteins placed by automatic annotation (unreviewed entries).

Sub-pathway: sulfite from sulfate
Step 1 of 3: sulfate adenylyltransferase (EC 2.7.7.4). Genes: cysD (KS2013_1443, A0A1B3BBH9), cysN (KS2013_1442, A0A1B3BBI1)
  sulfate + ATP + H(+) = adenosine 5'-phosphosulfate + diphosphate [RHEA:18133]
Step 2 of 3: adenylyl-sulfate kinase (EC 2.7.1.25). Genes: cysC (KS2013_1440, A0A1B3BBJ0)
  adenosine 5'-phosphosulfate + ATP = 3'-phosphoadenylyl sulfate + ADP + H(+) [RHEA:24152]
Step 3 of 3: phosphoadenylyl-sulfate reductase (thioredoxin) (EC 1.8.4.8). Genes: cysH (KS2013_1333, A0A1B3BBA2)
  [thioredoxin]-disulfide + sulfite + adenosine 3',5'-bisphosphate + 2 H(+) = [thioredoxin]-dithiol + 3'-phosphoadenylyl sulfate [RHEA:11724]

Sub-pathway: hydrogen sulfide from sulfite (NADPH route)
Step 1 of 1: assimilatory sulfite reductase (NADPH) (EC 1.8.1.2). Genes: cysI (KS2013_1334, A0A1B3BB75), KS2013_1335 (A0A1B3BB82)
  hydrogen sulfide + 3 NADP(+) + 3 H2O = sulfite + 3 NADPH + 4 H(+) [RHEA:13801]
